Archaeal ribosomal proteins in Candidatus Diapherotrites archaeon

Genome GCA_016699555.1 (Other_Archaea); 25 of 33 orthologous groups present.

- Rpl7Ae, Ribosomal protein L7Ae (RNA K-turn-binding protein) (COG1358): IPJ89_01155 (QQR92835.1, 118 aa)
- RPP1A, Ribosomal protein L12E/L44/L45/RPP1/RPP2 (COG2058): IPJ89_02700 (QQR93124.1, 100 aa)
- RPL14A, Ribosomal protein L14E/L6E/L27E (COG2163): IPJ89_01910 (QQR92980.1, 77 aa)
- RPL15A, Ribosomal protein L15E (COG1632): IPJ89_05315 (QQR93187.1, 201 aa)
- RPL18A, Ribosomal protein L18E (COG1727): IPJ89_01940 (QQR92985.1, 123 aa)
- RPL19A, Ribosomal protein L19E (COG2147): IPJ89_01870 (QQR92972.1, 144 aa)
- RPL21A, Ribosomal protein L21E (COG2139): IPJ89_02765 (QQR93136.1, 101 aa)
- RPL24A, Ribosomal protein L24E (COG2075): IPJ89_01165 (QQR92837.1, 73 aa)
- RPL30E, Ribosomal protein L30E (COG1911): IPJ89_01680 (QQR92938.1, 134 aa)
- RPL31A, Ribosomal protein L31E (COG2097): IPJ89_00600 (QQR92728.1, 138 aa)
- Rpl32e, Ribosomal protein L32E (COG1717): IPJ89_01865 (QQR92971.1, 219 aa)
- RPL34A, Ribosomal protein L34E (COG2174): IPJ89_01905 (QQR92979.1, 112 aa)
- Rpl35A, Ribosomal protein L35AE/L33A (COG2451): IPJ89_04075 (QQR92307.1, 85 aa)
- RPL43A, Ribosomal protein L37AE/L43A (COG1997): IPJ89_05245 (QQR92523.1, 131 aa)
- RPL40A, Ribosomal protein L40E (COG1552): IPJ89_03735 (QQR92243.1, 55 aa)
- RPL42A, Ribosomal protein L44E (COG1631): IPJ89_03260 (QQR92154.1, 93 aa)
- RPS3A, Ribosomal protein S3AE (COG1890): IPJ89_01315 (QQR92867.1, 209 aa)
- RPS4A, Ribosomal protein S4E (COG1471): IPJ89_01840 (QQR92967.1, 248 aa)
- RPS6A, Ribosomal protein S6E (S10) (COG2125): IPJ89_01195 (QQR92843.1, 132 aa)
- RPS8A, Ribosomal protein S8E (COG2007): IPJ89_03955 (QQR92284.1, 172 aa)
- RPS17A, Ribosomal protein S17E (COG1383): IPJ89_00315 (QQR92677.1, 87 aa)
- RPS19A, Ribosomal protein S19E (S16A) (COG2238): IPJ89_00585 (QQR92725.1, 192 aa)
- RPS24A, Ribosomal protein S24E (COG2004): IPJ89_01225 (QQR92849.1, 100 aa)
- RPS27ae, Ribosomal protein S27AE (COG1998): IPJ89_01230 (QQR92850.1, 67 aa)
- RPS28A, Ribosomal protein S28E/S33 (COG2053): IPJ89_01160 (QQR92836.1, 69 aa)
Not found in this genome: RPL13 (COG4352), RPL20A (COG2157), RPL37A (COG2126), RPL39 (COG2167), RPS25 (COG4901), RPS26B (COG4830), RPS27A (COG2051), RPS30 (COG4919)
